A KEGG organism pathway
Organism: Saccharothrix camelliae (Prokaryotes > Bacteria > Actinomycetota > Saccharothrix)
The steps and any description are KEGG's general ones. This genome's genes are matched to them by orthology.
Only part of this genome's gene assignments is listed here.

Reactions:
  dTDP-glucose => dTDP-4-oxo-6-deoxy-D-glucose. dTDP-glucose <=> dTDP-4-oxo-6-deoxy-D-glucose + H2O (R06513, EC 4.2.1.46). Catalysed by dTDP-glucose 4,6-dehydratase: rfbB (AB0F89_11460).

Name of this pathway: Biosynthesis of vancomycin group antibiotics - Saccharothrix camelliae
KEGG pathway scah01055
Class: Metabolism > Metabolism of terpenoids and polyketides
